Methionine biosynthesis in Thiobacillus denitrificans ATCC 25259

Genome GCF_000012745.1 (Betaproteobacteria); 7 of 10 orthologous groups present.

- ThrA, Homoserine dehydrogenase (COG0460; EC 1.1.1.3): TBD_RS04270 (WP_011311355.1, 437 aa)
- MetA, Homoserine O-succinyltransferase (COG1897; EC 2.3.1.46): TBD_RS01230 (WP_011310759.1, 349 aa)
- MetC, Cystathionine gamma-synthase (COG0626; EC 2.5.1.48): TBD_RS09565 (WP_011312419.1, 389 aa)
- MetE, Methionine synthase II (cobalamin-independent) (COG0620; EC 2.1.1.14): TBD_RS11475 (WP_011312798.1, 772 aa)
- MetH1, Methionine synthase I (cobalamin-dependent), methyltransferase domain (COG0646; EC 2.1.1.13): TBD_RS01170 (WP_148202991.1, 1227 aa)
- MetH2, Methionine synthase I, cobalamin-binding domain (COG1410; EC 2.1.1.13): TBD_RS01170 (WP_148202991.1, 1227 aa)
- MetK, S-adenosylmethionine synthetase (COG0192; EC 2.5.1.6): TBD_RS12655 (WP_011313033.1, 388 aa)
Not found in this genome: MET2 (COG2021), MET17 (COG2873), MetK2 (COG1812)
